AGORA2 Faecalibacterium prausnitzii A2 165: Fatty acid synthesis
Organism: Faecalibacterium prausnitzii A2 165
111 reactions and 9 genes.

reaction | equation | compartment | EC | gene rule | PMID
10-methyl-undecanoyl-ACPmalonyl-[acyl-carrier-protein] C-acyltransferase (decarboxylating) | 10-methyl-undecanoyl-ACP + proton + Malonyl-[acyl-carrier protein] → 12-methyl-3-oxo-tridecanoyl-ACP + acyl carrier protein + Carbon dioxide | cytosol | 2.3.1.41 | g.1372.peg.1207 and g.1372.peg.1447 | -
12-methyl-3-oxo-tridecanoyl-ACPNADP+ oxidoreductase | 12-methyl-3-oxo-tridecanoyl-ACP + proton + Nicotinamide adenine dinucleotide phosphate - reduced ⇌ 12-methyl-3-hydroxy-tridecanoyl-ACP + Nicotinamide adenine dinucleotide phosphate | cytosol | 1.1.1.100 | g.1372.peg.1602 or g.1372.peg.2733 or g.1372.peg.1263 | -
3-oxoacyl-[acyl-carrier-protein] synthase (n-C12:1) | cis-dec-3-enoyl-[acyl-carrier protein] (n-C10:1) + proton + Malonyl-[acyl-carrier protein] → 3-oxo-cis-dodec-5-enoyl-[acyl-carrier protein] + acyl carrier protein + Carbon dioxide | cytosol | 2.3.1.41 | - | -
12-methyl-tridecanoyl-ACPmalonyl-[acyl-carrier-protein] C-acyltransferase (decarboxylating) | 12-methyl-tridecanoyl-ACP + proton + Malonyl-[acyl-carrier protein] → 14-methyl-3-oxo-pentadecanoyl-ACP + acyl carrier protein + Carbon dioxide | cytosol | 2.3.1.41 | g.1372.peg.1207 and g.1372.peg.1447 | -
14-methyl-3-oxo-pentadecanoyl-ACPNADP+ oxidoreductase | 14-methyl-3-oxo-pentadecanoyl-ACP + proton + Nicotinamide adenine dinucleotide phosphate - reduced ⇌ 14-methyl-3-hydroxy-pentadecanoyl-ACP + Nicotinamide adenine dinucleotide phosphate | cytosol | 1.1.1.100 | g.1372.peg.1602 or g.1372.peg.2733 or g.1372.peg.1263 | -
3-oxoacyl-[acyl-carrier-protein] synthase (n-C16:1) | proton + Malonyl-[acyl-carrier protein] + cis-tetradec-7-enoyl-[acyl-carrier protein] (n-C14:1) → 3-oxo-cis-palm-9-eoyl-[acyl-carrier protein] + acyl carrier protein + Carbon dioxide | cytosol | 2.3.1.41 | - | -
3-oxoacyl-[acyl-carrier-protein] synthase (n-C18:1) | proton + cis-hexadec-9-enoyl-[acyl-carrier protein] (n-C16:1) + Malonyl-[acyl-carrier protein] → 3-oxo-cis-vacc-11-enoyl-[acyl-carrier protein] + acyl carrier protein + Carbon dioxide | cytosol | 2.3.1.41 | - | -
2-methylpropionyl-ACPmalonyl-[acyl-carrier-protein] C-acyltransferase (decarboxylating) | 2-methylpropionyl-ACP,isobutyryl-ACP + proton + Malonyl-[acyl-carrier protein] → 4-methyl-3-oxo-pentanoyl-ACP + acyl carrier protein + Carbon dioxide | cytosol | 2.3.1.41 | g.1372.peg.1207 and g.1372.peg.1447 | -
4-methyl-3-oxo-pentanoyl-ACPNADP+ oxidoreductase | 4-methyl-3-oxo-pentanoyl-ACP + proton + Nicotinamide adenine dinucleotide phosphate - reduced ⇌ 4-methyl-3-hydroxy-pentanoyl-ACP + Nicotinamide adenine dinucleotide phosphate | cytosol | 1.1.1.100 | g.1372.peg.2733 or g.1372.peg.1263 or g.1372.peg.1602 | -
3-methylbutanoyl-ACPmalonyl-[acyl-carrier-protein] C-acyltransferase (decarboxylating) | 3-methylbutanoyl-ACP,isovaleryl-ACP + proton + Malonyl-[acyl-carrier protein] → 5-methyl-3-oxo-hexanoyl-ACP + acyl carrier protein + Carbon dioxide | cytosol | 2.3.1.41 | g.1372.peg.1207 and g.1372.peg.1447 | -
5-methyl-3-oxo-hexanoyl-ACPNADP+ oxidoreductase | 5-methyl-3-oxo-hexanoyl-ACP + proton + Nicotinamide adenine dinucleotide phosphate - reduced ⇌ 5-methyl-3-hydroxy-hexanoyl-ACP + Nicotinamide adenine dinucleotide phosphate | cytosol | 1.1.1.100 | g.1372.peg.1263 or g.1372.peg.2733 or g.1372.peg.1602 | -
5-methyl-3-hydroxy-hexanoyl-ACP hydro-lyase | 5-methyl-3-hydroxy-hexanoyl-ACP → 5-methyl-trans-hex-2-enoyl-ACP + Water | cytosol | 4.2.1.59 | - | -
5mthex2eACP[c][e]:nad[c]P+ oxidoreductase (A-specific) | 5-methyl-trans-hex-2-enoyl-ACP + proton + Nicotinamide adenine dinucleotide phosphate - reduced → 5-methyl-hexanoyl-ACP + Nicotinamide adenine dinucleotide phosphate | cytosol | 1.3.1.10 | - | -
5-methyl-hexanoyl-ACPmalonyl-[acyl-carrier-protein] C-acyltransferase (decarboxylating) | 5-methyl-hexanoyl-ACP + proton + Malonyl-[acyl-carrier protein] → 7-methyl-3-oxo-octanoyl-ACP + acyl carrier protein + Carbon dioxide | cytosol | 2.3.1.41 | g.1372.peg.1447 and g.1372.peg.1207 | -
7-methyl-3-oxo-octanoyl-ACPNADP+ oxidoreductase | 7-methyl-3-oxo-octanoyl-ACP + proton + Nicotinamide adenine dinucleotide phosphate - reduced ⇌ 7-methyl-3-hydroxy-octanoyl-ACP + Nicotinamide adenine dinucleotide phosphate | cytosol | 1.1.1.100 | g.1372.peg.1602 or g.1372.peg.2733 or g.1372.peg.1263 | -
7-methyl-3-hydroxy-octanoyl-ACP hydro-lyase | 7-methyl-3-hydroxy-octanoyl-ACP → 7-methyl-trans-oct-2-enoyl-ACP + Water | cytosol | 4.2.1.59 | - | -
7mtoct2eACP[c][e]:nad[c]P+ oxidoreductase (A-specific) | 7-methyl-trans-oct-2-enoyl-ACP + proton + Nicotinamide adenine dinucleotide phosphate - reduced → 7-methyl-octanoyl-ACP + Nicotinamide adenine dinucleotide phosphate | cytosol | 1.3.1.10 | - | -
7-methyl-octanoyl-ACPmalonyl-[acyl-carrier-protein] C-acyltransferase (decarboxylating) | 7-methyl-octanoyl-ACP + proton + Malonyl-[acyl-carrier protein] → 9-methyl-3-oxo-decanoyl-ACP + acyl carrier protein + Carbon dioxide | cytosol | 2.3.1.41 | g.1372.peg.1447 and g.1372.peg.1207 | -
9-methyl-3-oxo-decanoyl-ACPNADP+ oxidoreductase | 9-methyl-3-oxo-decanoyl-ACP + proton + Nicotinamide adenine dinucleotide phosphate - reduced ⇌ 9-methyl-3-hydroxy-decanoyl-ACP + Nicotinamide adenine dinucleotide phosphate | cytosol | 1.1.1.100 | g.1372.peg.1263 or g.1372.peg.2733 or g.1372.peg.1602 | -
9-methyl-3-hydroxy-decanoyl-ACP hydro-lyase | 9-methyl-3-hydroxy-decanoyl-ACP → 9-methyl-trans-dec-2-enoyl-ACP + Water | cytosol | 4.2.1.59 | - | -
9-methyl-trans-dec-2-enoyl-ACPNAD+ oxidoreductase (A-specific) | 9-methyl-trans-dec-2-enoyl-ACP + proton + Nicotinamide adenine dinucleotide - reduced → 9-methyl-decanoyl-ACP + Nicotinamide adenine dinucleotide | cytosol | 1.3.1.9 | - | -
9-methyl-decanoyl-ACPmalonyl-[acyl-carrier-protein] C-acyltransferase (decarboxylating) | 9-methyl-decanoyl-ACP + proton + Malonyl-[acyl-carrier protein] → 11-methyl-3-oxo-dodecanoyl-ACP + acyl carrier protein + Carbon dioxide | cytosol | 2.3.1.41 | g.1372.peg.1207 and g.1372.peg.1447 | -
11-methyl-3-oxo-dodecanoyl-ACPNADP+ oxidoreductase | 11-methyl-3-oxo-dodecanoyl-ACP + proton + Nicotinamide adenine dinucleotide phosphate - reduced ⇌ 11-methyl-3-hydroxy-dodecanoyl-ACP + Nicotinamide adenine dinucleotide phosphate | cytosol | 1.1.1.100 | g.1372.peg.1263 or g.1372.peg.2733 or g.1372.peg.1602 | -
11-methyl-3-hydroxy-dodecanoyl-ACP hydro-lyase | 11-methyl-3-hydroxy-dodecanoyl-ACP → 11-methyl-trans-dodec-2-enoyl-ACP + Water | cytosol | 4.2.1.59 | - | -
11-methyl-trans-dodec-2-enoyl-ACPNAD+ oxidoreductase (A-specific) | 11-methyl-trans-dodec-2-enoyl-ACP + proton + Nicotinamide adenine dinucleotide - reduced → 11-methyl-dodecanoyl-ACP + Nicotinamide adenine dinucleotide | cytosol | 1.3.1.9 | - | -
11-methyl-dodecanoyl-ACPmalonyl-[acyl-carrier-protein] C-acyltransferase (decarboxylating) | 11-methyl-dodecanoyl-ACP + proton + Malonyl-[acyl-carrier protein] → 13-methyl-3-oxo-tetra-decanoyl-ACP + acyl carrier protein + Carbon dioxide | cytosol | 2.3.1.41 | g.1372.peg.1447 and g.1372.peg.1207 | -
13-methyl-3-oxo-tetra-decanoyl-ACPNADP+ oxidoreductase | 13-methyl-3-oxo-tetra-decanoyl-ACP + proton + Nicotinamide adenine dinucleotide phosphate - reduced ⇌ 13-methyl-3-hydroxy-tetra-decanoyl-ACP + Nicotinamide adenine dinucleotide phosphate | cytosol | 1.1.1.100 | g.1372.peg.1263 or g.1372.peg.2733 or g.1372.peg.1602 | -
13-methyl-3-hydroxy-tetra-decanoyl-ACP hydro-lyase | 13-methyl-3-hydroxy-tetra-decanoyl-ACP → 13-methyl-trans-tetra-dec-2-enoyl-ACP + Water | cytosol | 4.2.1.59 | - | -
13-methyl-trans-tetra-dec-2-enoyl-ACPNAD+ oxidoreductase (A-specific) | 13-methyl-trans-tetra-dec-2-enoyl-ACP + proton + Nicotinamide adenine dinucleotide - reduced → 13-methyl-tetra-decanoyl-ACP + Nicotinamide adenine dinucleotide | cytosol | 1.3.1.9 | - | -
13-methyl-tetra-decanoyl-ACPmalonyl-[acyl-carrier-protein] C-acyltransferase (decarboxylating) | 13-methyl-tetra-decanoyl-ACP + proton + Malonyl-[acyl-carrier protein] → 15-methyl-3-oxo-hexa-decanoyl-ACP + acyl carrier protein + Carbon dioxide | cytosol | 2.3.1.41 | g.1372.peg.1447 and g.1372.peg.1207 | -
15-methyl-3-oxo-hexa-decanoyl-ACPNADP+ oxidoreductase | 15-methyl-3-oxo-hexa-decanoyl-ACP + proton + Nicotinamide adenine dinucleotide phosphate - reduced ⇌ 15-methyl-3-hydroxy-hexa-decanoyl-ACP + Nicotinamide adenine dinucleotide phosphate | cytosol | 1.1.1.100 | g.1372.peg.1602 or g.1372.peg.2733 or g.1372.peg.1263 | -
15-methyl-3-hydroxy-hexa-decanoyl-ACP hydro-lyase | 15-methyl-3-hydroxy-hexa-decanoyl-ACP → 15-methyl-trans-hexa-dec-2-enoyl-ACP + Water | cytosol | 4.2.1.59 | - | -
15mtpalm2eACP[c][e]:nad[c]P+ oxidoreductase (A-specific) | 15-methyl-trans-hexa-dec-2-enoyl-ACP + proton + Nicotinamide adenine dinucleotide phosphate - reduced → 15-methyl-hexa-decanoyl-ACP + Nicotinamide adenine dinucleotide phosphate | cytosol | 1.3.1.10 | - | -
4-methyl-3-oxo-hexanoyl-ACPmalonyl-[acyl-carrier-protein] C-acyltransferase (decarboxylating) | 2-methylbutanoyl-ACP,2-methylbutyryl-ACP + proton + Malonyl-[acyl-carrier protein] → 4-methyl-3-oxo-hexanoyl-ACP + acyl carrier protein + Carbon dioxide | cytosol | 2.3.1.41 | g.1372.peg.1447 and g.1372.peg.1207 | -
4-methyl-3-oxo-hexanoyl-ACPNADP+ oxidoreductase | 4-methyl-3-oxo-hexanoyl-ACP + proton + Nicotinamide adenine dinucleotide phosphate - reduced ⇌ 4-methyl-3-hydroxy-hexanoyl-ACP + Nicotinamide adenine dinucleotide phosphate | cytosol | 1.1.1.100 | g.1372.peg.1602 or g.1372.peg.1263 or g.1372.peg.2733 | -
4-methyl-3-hydroxy-hexanoyl-ACP hydro-lyase | 4-methyl-3-hydroxy-hexanoyl-ACP → 4-methyl-trans-hex-2-enoyl-ACP + Water | cytosol | 4.2.1.59 | - | -
4mthex2eACP[c][e]:nad[c]P+ oxidoreductase (A-specific) | 4-methyl-trans-hex-2-enoyl-ACP + proton + Nicotinamide adenine dinucleotide phosphate - reduced → 4-methyl-hexanoyl-ACP + Nicotinamide adenine dinucleotide phosphate | cytosol | 1.3.1.10 | - | -
4-methyl-hexanoyl-ACPmalonyl-[acyl-carrier-protein] C-acyltransferase (decarboxylating) | 4-methyl-hexanoyl-ACP + proton + Malonyl-[acyl-carrier protein] → 6-methyl-3-oxo-octanoyl-ACP + acyl carrier protein + Carbon dioxide | cytosol | 2.3.1.41 | g.1372.peg.1207 and g.1372.peg.1447 | -
6-methyl-3-oxo-octanoyl-ACPNADP+ oxidoreductase | 6-methyl-3-oxo-octanoyl-ACP + proton + Nicotinamide adenine dinucleotide phosphate - reduced ⇌ 6-methyl-3-hydroxy-octanoyl-ACP + Nicotinamide adenine dinucleotide phosphate | cytosol | 1.1.1.100 | g.1372.peg.1602 or g.1372.peg.2733 or g.1372.peg.1263 | -
6-methyl-3-hydroxy-octanoyl-ACP hydro-lyase | 6-methyl-3-hydroxy-octanoyl-ACP → 6-methyl-trans-oct-2-enoyl-ACP + Water | cytosol | 4.2.1.59 | - | -
6-methyl-trans-oct-2-enoyl-ACPNAD+ oxidoreductase (A-specific) | 6-methyl-trans-oct-2-enoyl-ACP + proton + Nicotinamide adenine dinucleotide - reduced → 6-methyl-octanoyl-ACP + Nicotinamide adenine dinucleotide | cytosol | 1.3.1.9 | - | -
6-methyl-octanoyl-ACPmalonyl-[acyl-carrier-protein] C-acyltransferase (decarboxylating) | 6-methyl-octanoyl-ACP + proton + Malonyl-[acyl-carrier protein] → 8-methyl-3-oxo-decanoyl-ACP + acyl carrier protein + Carbon dioxide | cytosol | 2.3.1.41 | g.1372.peg.1447 and g.1372.peg.1207 | -
8-methyl-3-oxo-decanoyl-ACPNADP+ oxidoreductase | 8-methyl-3-oxo-decanoyl-ACP + proton + Nicotinamide adenine dinucleotide phosphate - reduced ⇌ 8-methyl-3-hydroxy-decanoyl-ACP + Nicotinamide adenine dinucleotide phosphate | cytosol | 1.1.1.100 | g.1372.peg.2733 or g.1372.peg.1263 or g.1372.peg.1602 | -
8-methyl-3-hydroxy-decanoyl-ACP hydro-lyase | 8-methyl-3-hydroxy-decanoyl-ACP → 8-methyl-trans-dec-2-enoyl-ACP + Water | cytosol | 4.2.1.59 | - | -
8-methyl-trans-dec-2-enoyl-ACPNAD+ oxidoreductase (A-specific) | 8-methyl-trans-dec-2-enoyl-ACP + proton + Nicotinamide adenine dinucleotide - reduced → 8-methyl-decanoyl-ACP + Nicotinamide adenine dinucleotide | cytosol | 1.3.1.9 | - | -
8-methyl-decanoyl-ACPmalonyl-[acyl-carrier-protein] C-acyltransferase (decarboxylating) | 8-methyl-decanoyl-ACP + proton + Malonyl-[acyl-carrier protein] → 10-methyl-3-oxo-dodecanoyl-ACP + acyl carrier protein + Carbon dioxide | cytosol | 2.3.1.41 | g.1372.peg.1447 and g.1372.peg.1207 | -
10-methyl-3-oxo-dodecanoyl-ACPNADP+ oxidoreductase | 10-methyl-3-oxo-dodecanoyl-ACP + proton + Nicotinamide adenine dinucleotide phosphate - reduced ⇌ 10-methyl-3-hydroxy-dodecanoyl-ACP + Nicotinamide adenine dinucleotide phosphate | cytosol | 1.1.1.100 | g.1372.peg.1263 or g.1372.peg.2733 or g.1372.peg.1602 | -
10-methyl-3-hydroxy-dodecanoyl-ACP hydro-lyase | 10-methyl-3-hydroxy-dodecanoyl-ACP → 10-methyl-trans-dodec-2-enoyl-ACP + Water | cytosol | 4.2.1.59 | - | -
10mtddec2eACP[c][e]:nad[c]P+ oxidoreductase (A-specific) | 10-methyl-trans-dodec-2-enoyl-ACP + proton + Nicotinamide adenine dinucleotide phosphate - reduced → 10-methyl-dodecanoyl-ACP + Nicotinamide adenine dinucleotide phosphate | cytosol | 1.3.1.10 | - | -
10-methyl-dodecanoyl-ACPmalonyl-[acyl-carrier-protein] C-acyltransferase (decarboxylating) | 10-methyl-dodecanoyl-ACP + proton + Malonyl-[acyl-carrier protein] → 12-methyl-3-oxo-tetra-decanoyl-ACP + acyl carrier protein + Carbon dioxide | cytosol | 2.3.1.41 | g.1372.peg.1447 and g.1372.peg.1207 | -
12-methyl-3-oxo-tetra-decanoyl-ACPNADP+ oxidoreductase | 12-methyl-3-oxo-tetra-decanoyl-ACP + proton + Nicotinamide adenine dinucleotide phosphate - reduced ⇌ 12-methyl-3-hydroxy-tetra-decanoyl-ACP + Nicotinamide adenine dinucleotide phosphate | cytosol | 1.1.1.100 | g.1372.peg.1602 or g.1372.peg.2733 or g.1372.peg.1263 | -
12-methyl-3-hydroxy-tetra-decanoyl-ACP hydro-lyase | 12-methyl-3-hydroxy-tetra-decanoyl-ACP → 12-methyl-trans-tetra-dec-2-enoyl-ACP + Water | cytosol | 4.2.1.59 | - | -
12-methyl-trans-tetra-dec-2-enoyl-ACPNAD+ oxidoreductase (A-specific) | 12-methyl-trans-tetra-dec-2-enoyl-ACP + proton + Nicotinamide adenine dinucleotide - reduced → 12-methyl-tetra-decanoyl-ACP + Nicotinamide adenine dinucleotide | cytosol | 1.3.1.9 | - | -
12-methyl-tetra-decanoyl-ACPmalonyl-[acyl-carrier-protein] C-acyltransferase (decarboxylating) | 12-methyl-tetra-decanoyl-ACP + proton + Malonyl-[acyl-carrier protein] → 14-methyl-3-oxo-hexa-decanoyl-ACP + acyl carrier protein + Carbon dioxide | cytosol | 2.3.1.41 | g.1372.peg.1447 and g.1372.peg.1207 | -
14-methyl-3-oxo-hexa-decanoyl-ACPNADP+ oxidoreductase | 14-methyl-3-oxo-hexa-decanoyl-ACP + proton + Nicotinamide adenine dinucleotide phosphate - reduced ⇌ 14-methyl-3-hydroxy-hexa-decanoyl-ACP + Nicotinamide adenine dinucleotide phosphate | cytosol | 1.1.1.100 | g.1372.peg.1602 or g.1372.peg.1263 or g.1372.peg.2733 | -
14-methyl-3-hydroxy-hexa-decanoyl-ACP hydro-lyase | 14-methyl-3-hydroxy-hexa-decanoyl-ACP → 14-methyl-trans-hexa-dec-2-enoyl-ACP + Water | cytosol | 4.2.1.59 | - | -
14mtpalm2eACP[c][e]:nad[c]P+ oxidoreductase (A-specific) | 14-methyl-trans-hexa-dec-2-enoyl-ACP + proton + Nicotinamide adenine dinucleotide phosphate - reduced → 14-methyl-hexa-decanoyl-ACP + Nicotinamide adenine dinucleotide phosphate | cytosol | 1.3.1.10 | - | -
4-methyl-pentanoyl-ACPmalonyl-[acyl-carrier-protein] C-acyltransferase (decarboxylating) | 4-methyl-pentanoyl-ACP + proton + Malonyl-[acyl-carrier protein] → 6-methyl-3-oxo-heptanoyl-ACP + acyl carrier protein + Carbon dioxide | cytosol | 2.3.1.41 | g.1372.peg.1207 and g.1372.peg.1447 | -
6-methyl-3-oxo-heptanoyl-ACPNADP+ oxidoreductase | 6-methyl-3-oxo-heptanoyl-ACP + proton + Nicotinamide adenine dinucleotide phosphate - reduced ⇌ 6-methyl-3-hydroxy-heptanoyl-ACP + Nicotinamide adenine dinucleotide phosphate | cytosol | 1.1.1.100 | g.1372.peg.1602 or g.1372.peg.2733 or g.1372.peg.1263 | -
6-methyl-heptanoyl-ACPmalonyl-[acyl-carrier-protein] C-acyltransferase (decarboxylating) | 6-methyl-heptanoyl-ACP + proton + Malonyl-[acyl-carrier protein] → 8-methyl-3-oxo-nonanoyl-ACP + acyl carrier protein + Carbon dioxide | cytosol | 2.3.1.41 | g.1372.peg.1447 and g.1372.peg.1207 | -
8-methyl-3-oxo-nonanoyl-ACPNADP+ oxidoreductase | 8-methyl-3-oxo-nonanoyl-ACP + proton + Nicotinamide adenine dinucleotide phosphate - reduced ⇌ 8-methyl-3-hydroxy-nonanoyl-ACP + Nicotinamide adenine dinucleotide phosphate | cytosol | 1.1.1.100 | g.1372.peg.2733 or g.1372.peg.1263 or g.1372.peg.1602 | -
8-methyl-nonanoyl-ACPmalonyl-[acyl-carrier-protein] C-acyltransferase (decarboxylating) | 8-methyl-nonanoyl-ACP + proton + Malonyl-[acyl-carrier protein] → 10-methyl-3-oxo-undecanoyl-ACP + acyl carrier protein + Carbon dioxide | cytosol | 2.3.1.41 | g.1372.peg.1447 and g.1372.peg.1207 | -
10-methyl-3-oxo-undecanoyl-ACPNADP+ oxidoreductase | 10-methyl-3-oxo-undecanoyl-ACP + proton + Nicotinamide adenine dinucleotide phosphate - reduced ⇌ 10-methyl-3-hydroxy-undecanoyl-ACP + Nicotinamide adenine dinucleotide phosphate | cytosol | 1.1.1.100 | g.1372.peg.2733 or g.1372.peg.1263 or g.1372.peg.1602 | -
enoyl-[acyl-carrier-protein] reductase (NADH) (n-C12:1) | proton + Nicotinamide adenine dinucleotide - reduced + trans-3-cis-5-dodecenoyl-[acyl-carrier protein] → cis-dodec-5-enoyl-[acyl-carrier protein] (n-C12:1) + Nicotinamide adenine dinucleotide | cytosol | 1.3.1.9 | - | -
3-oxoacyl-[acyl-carrier-protein] synthase (n-C14:1) | cis-dodec-5-enoyl-[acyl-carrier protein] (n-C12:1) + proton + Malonyl-[acyl-carrier protein] → 3-oxo-cis-myristol-7-eoyl-[acyl-carrier protein] + acyl carrier protein + Carbon dioxide | cytosol | 2.3.1.41 | - | -
3-hydroxyacyl-CoA ((R)-3-hydroxybutanoyl-CoA) | (R)-3-hydroxybutanoyl-CoA(4-) ⇌ crotonoyl-CoA(4-) + Water | cytosol | 4.2.1.55 | g.1372.peg.353 | -
3-hydroxyacyl-CoA dehydratase (3-hydroxybutanoyl-CoA) | (S)-3-hydroxybutanoyl-CoA(4-) ⇌ crotonoyl-CoA(4-) + Water | cytosol | 4.2.1.17 | - | -
fatty-acid--CoA ligase (tetradecanoate) | ATP + Coenzyme A + tetradecanoate (n-C14:0) ⇌ AMP + Diphosphate + Tetradecanoyl-CoA (n-C14:0CoA) | cytosol | - | g.1372.peg.2130 or g.1372.peg.1493 or g.1372.peg.1346 | -
C160 Fatty Acid Activation | ATP + Coenzyme A + Hexadecanoate (n-C16:0) → AMP + Palmitoyl-CoA (n-C16:0CoA) + Diphosphate | cytosol | 6.2.1.3 | g.1372.peg.1346 or g.1372.peg.1493 or g.1372.peg.2130 | -
Fatty-Acid- Coenzyme A Ligase (Hexadecenoate) | ATP + Coenzyme A + Hexadecenoate (n-C16:1) ⇌ AMP + Hexadecenoyl-CoA (n-C16:1CoA) + Diphosphate | cytosol | - | g.1372.peg.2130 or g.1372.peg.1493 or g.1372.peg.1346 | -
C180 Fatty Acid Activation | ATP + Coenzyme A + octadecanoate (n-C18:0) → AMP + Diphosphate + Stearoyl-CoA (n-C18:0CoA) | cytosol | 6.2.1.3 | g.1372.peg.2130 or g.1372.peg.1493 or g.1372.peg.1346 | -
C181 Fatty Acid Activation | ATP + Coenzyme A + octadecenoate (n-C18:1) → AMP + Octadecenoyl-CoA (n-C18:1CoA) + Diphosphate | cytosol | 6.2.1.3 | g.1372.peg.1346 or g.1372.peg.2130 or g.1372.peg.1493 | -
fatty-acid--CoA ligase (ANTEISO15) | ATP + Coenzyme A + Fatty acid (Anteiso-C15:0) ⇌ fa4coa,Anteiso-C15:0 CoA Anteisopentadecanoyl-CoA + AMP + Diphosphate | cytosol | 6.2.1.3 | g.1372.peg.2130 or g.1372.peg.1493 or g.1372.peg.1346 | -
fatty-acid--CoA ligase (ANTEISO17) | ATP + Coenzyme A + Fatty acid (Anteiso-C17:0) ⇌ fa12coa,Anteiso-C17:0 CoA Anteisoheptadecanoyl-CoA + AMP + Diphosphate | cytosol | 6.2.1.3 | g.1372.peg.1346 or g.1372.peg.1493 or g.1372.peg.2130 | -
fatty-acid--CoA ligase (ISO14) | ATP + Coenzyme A + Fatty acid (Iso-C14:0) ⇌ AMP + fa1coa,Iso-C14:0 CoA Isotetradecanoyl-CoA + Diphosphate | cytosol | 6.2.1.3 | g.1372.peg.1493 or g.1372.peg.2130 or g.1372.peg.1346 | -
fatty-acid--CoA ligase (ISO15) | ATP + Coenzyme A + Fatty acid (Iso-C15:0) ⇌ AMP + fa3coa,Iso-C15:0 CoA Isopentadecanoyl-CoA + Diphosphate | cytosol | 6.2.1.3 | g.1372.peg.1346 or g.1372.peg.1493 or g.1372.peg.2130 | -
fatty-acid--CoA ligase (ISO16) | ATP + Coenzyme A + Fatty acid (iso-C16:0) ⇌ AMP + fa6coa,Iso-C16:0 CoA Isohexadecanoyl-CoA + Diphosphate | cytosol | 6.2.1.3 | g.1372.peg.1493 or g.1372.peg.2130 or g.1372.peg.1346 | -
fatty-acid--CoA ligase (ISO17) | ATP + Coenzyme A + Fatty acid (Iso-C17:0) ⇌ AMP + fa11coa, Iso-C17:0 CoA Isoheptadecanoyl-CoA + Diphosphate | cytosol | 6.2.1.3 | g.1372.peg.1346 or g.1372.peg.1493 or g.1372.peg.2130 | -
3-hydroxyacyl-CoA dehydrogenase (acetoacetyl-CoA) | Acetoacetyl-CoA + proton + Nicotinamide adenine dinucleotide - reduced ⇌ (S)-3-hydroxybutanoyl-CoA(4-) + Nicotinamide adenine dinucleotide | cytosol | 1.1.1.35 | - | -
beta-ketoacyl-ACP synthase | Acetyl-ACP + proton + Malonyl-[acyl-carrier protein] → acyl carrier protein + Acetoacetyl-ACP + Carbon dioxide | cytosol | 2.3.1.41 | g.1372.peg.1207 and g.1372.peg.1447 | -
3-oxoacyl-[acyl-carrier-protein] reductase (n-C4:0) | Acetoacetyl-ACP + proton + Nicotinamide adenine dinucleotide phosphate - reduced ⇌ (3R)-3-Hydroxyacyl-[acyl-carrier protein] + Nicotinamide adenine dinucleotide phosphate | cytosol | 1.1.1.100 | g.1372.peg.1263 or g.1372.peg.2733 or g.1372.peg.1602 | -
3-hydroxyacyl-[acyl-carrier-protein] dehydratase (n-C4:0) | (3R)-3-Hydroxyacyl-[acyl-carrier protein] → But-2-enoyl-[acyl-carrier protein] + Water | cytosol | 4.2.1.59 | - | -
enoyl-[acyl-carrier-protein] reductase (NADH) (n-C4:0) | But-2-enoyl-[acyl-carrier protein] + proton + Nicotinamide adenine dinucleotide - reduced → Butyryl-ACP (n-C4:0ACP) + Nicotinamide adenine dinucleotide | cytosol | 1.3.1.9 | - | -
3-oxoacyl-[acyl-carrier-protein] synthase (n-C6:0) | Butyryl-ACP (n-C4:0ACP) + proton + Malonyl-[acyl-carrier protein] → 3-Oxohexanoyl-[acyl-carrier protein] + acyl carrier protein + Carbon dioxide | cytosol | 2.3.1.41 | g.1372.peg.1207 and g.1372.peg.1447 | -
3-oxoacyl-[acyl-carrier-protein] reductase (n-C6:0) | 3-Oxohexanoyl-[acyl-carrier protein] + proton + Nicotinamide adenine dinucleotide phosphate - reduced ⇌ (R)-3-Hydroxyhexanoyl-[acyl-carrier protein] + Nicotinamide adenine dinucleotide phosphate | cytosol | 1.1.1.100 | g.1372.peg.1602 or g.1372.peg.2733 or g.1372.peg.1263 | -
3-hydroxyacyl-[acyl-carrier-protein] dehydratase (n-C6:0) | (R)-3-Hydroxyhexanoyl-[acyl-carrier protein] → Water + trans-Hex-2-enoyl-[acyl-carrier protein] | cytosol | 4.2.1.59 | - | -
enoyl-[acyl-carrier-protein] reductase (NADH) (n-C6:0) | proton + Nicotinamide adenine dinucleotide - reduced + trans-Hex-2-enoyl-[acyl-carrier protein] → Hexanoyl-ACP (n-C6:0ACP) + Nicotinamide adenine dinucleotide | cytosol | 1.3.1.9 | - | -
3-oxoacyl-[acyl-carrier-protein] synthase (n-C8:0) | proton + Hexanoyl-ACP (n-C6:0ACP) + Malonyl-[acyl-carrier protein] → 3-Oxooctanoyl-[acyl-carrier protein] + acyl carrier protein + Carbon dioxide | cytosol | 2.3.1.41 | g.1372.peg.1447 and g.1372.peg.1207 | -
3-oxoacyl-[acyl-carrier-protein] reductase (n-C8:0) | 3-Oxooctanoyl-[acyl-carrier protein] + proton + Nicotinamide adenine dinucleotide phosphate - reduced ⇌ (R)-3-Hydroxyoctanoyl-[acyl-carrier protein] + Nicotinamide adenine dinucleotide phosphate | cytosol | 1.1.1.100 | g.1372.peg.1602 or g.1372.peg.1263 or g.1372.peg.2733 | -
3-hydroxyacyl-[acyl-carrier-protein] dehydratase (n-C8:0) | (R)-3-Hydroxyoctanoyl-[acyl-carrier protein] → Water + trans-Oct-2-enoyl-[acyl-carrier protein] | cytosol | 4.2.1.59 | - | -
enoyl-[acyl-carrier-protein] reductase (NADH) (n-C8:0) | proton + Nicotinamide adenine dinucleotide - reduced + trans-Oct-2-enoyl-[acyl-carrier protein] → Nicotinamide adenine dinucleotide + Octanoyl-ACP (n-C8:0ACP) | cytosol | 1.3.1.9 | - | -
3-oxoacyl-[acyl-carrier-protein] synthase (n-C10:0) | proton + Malonyl-[acyl-carrier protein] + Octanoyl-ACP (n-C8:0ACP) → 3-Oxodecanoyl-[acyl-carrier protein] + acyl carrier protein + Carbon dioxide | cytosol | 2.3.1.41 | g.1372.peg.1207 and g.1372.peg.1447 | -
3-oxoacyl-[acyl-carrier-protein] reductase (n-C10:0) | 3-Oxodecanoyl-[acyl-carrier protein] + proton + Nicotinamide adenine dinucleotide phosphate - reduced ⇌ (R)-3-Hydroxydecanoyl-[acyl-carrier protein] + Nicotinamide adenine dinucleotide phosphate | cytosol | 1.1.1.100 | g.1372.peg.1263 or g.1372.peg.2733 or g.1372.peg.1602 | -
3-hydroxyacyl-[acyl-carrier-protein] dehydratase (n-C10:0) | (R)-3-Hydroxydecanoyl-[acyl-carrier protein] → Water + trans-Dec-2-enoyl-[acyl-carrier protein] | cytosol | 4.2.1.59 | - | -
enoyl-[acyl-carrier-protein] reductase (NADH) (n-C10:0) | proton + Nicotinamide adenine dinucleotide - reduced + trans-Dec-2-enoyl-[acyl-carrier protein] → Decanoyl-ACP (n-C10:0ACP) + Nicotinamide adenine dinucleotide | cytosol | 1.3.1.9 | - | -
3-oxoacyl-[acyl-carrier-protein] synthase (n-C12:0) | Decanoyl-ACP (n-C10:0ACP) + proton + Malonyl-[acyl-carrier protein] → 3-Oxododecanoyl-[acyl-carrier protein] + acyl carrier protein + Carbon dioxide | cytosol | 2.3.1.41 | g.1372.peg.1447 and g.1372.peg.1207 | -
3-oxoacyl-[acyl-carrier-protein] reductase (n-C12:0) | 3-Oxododecanoyl-[acyl-carrier protein] + proton + Nicotinamide adenine dinucleotide phosphate - reduced ⇌ (R)-3-Hydroxydodecanoyl-[acyl-carrier protein] + Nicotinamide adenine dinucleotide phosphate | cytosol | 1.1.1.100 | g.1372.peg.1602 or g.1372.peg.2733 or g.1372.peg.1263 | -
3-hydroxyacyl-[acyl-carrier-protein] dehydratase (n-C12:0) | (R)-3-Hydroxydodecanoyl-[acyl-carrier protein] → Water + trans-Dodec-2-enoyl-[acyl-carrier protein] | cytosol | 4.2.1.59 | - | -
enoyl-[acyl-carrier-protein] reductase (NADH) (n-C12:0) | proton + Nicotinamide adenine dinucleotide - reduced + trans-Dodec-2-enoyl-[acyl-carrier protein] → Dodecanoyl-ACP (n-C12:0ACP) + Nicotinamide adenine dinucleotide | cytosol | 1.3.1.9 | - | -
3-oxoacyl-[acyl-carrier-protein] synthase (n-C14:0) | Dodecanoyl-ACP (n-C12:0ACP) + proton + Malonyl-[acyl-carrier protein] → 3-Oxotetradecanoyl-[acyl-carrier protein] + acyl carrier protein + Carbon dioxide | cytosol | 2.3.1.41 | g.1372.peg.1447 and g.1372.peg.1207 | -
3-oxoacyl-[acyl-carrier-protein] reductase (n-C14:0) | 3-Oxotetradecanoyl-[acyl-carrier protein] + proton + Nicotinamide adenine dinucleotide phosphate - reduced ⇌ (R)-3-Hydroxytetradecanoyl-[acyl-carrier protein] + Nicotinamide adenine dinucleotide phosphate | cytosol | 1.1.1.100 | g.1372.peg.1602 or g.1372.peg.1263 or g.1372.peg.2733 | -
3-hydroxyacyl-[acyl-carrier-protein] dehydratase (n-C14:0) | (R)-3-Hydroxytetradecanoyl-[acyl-carrier protein] → Water + trans-Tetradec-2-enoyl-[acyl-carrier protein] | cytosol | 4.2.1.59 | - | -
enoyl-[acyl-carrier-protein] reductase (NADH) (n-C14:0) | proton + Nicotinamide adenine dinucleotide - reduced + trans-Tetradec-2-enoyl-[acyl-carrier protein] → Myristoyl-ACP (n-C14:0ACP) + Nicotinamide adenine dinucleotide | cytosol | 1.3.1.9 | - | -
3-oxoacyl-[acyl-carrier-protein] synthase (n-C16:0) | proton + Malonyl-[acyl-carrier protein] + Myristoyl-ACP (n-C14:0ACP) → 3-Oxohexadecanoyl-[acyl-carrier protein] + acyl carrier protein + Carbon dioxide | cytosol | 2.3.1.41 | g.1372.peg.1447 and g.1372.peg.1207 | -
3-oxoacyl-[acyl-carrier-protein] reductase (n-C16:0) | 3-Oxohexadecanoyl-[acyl-carrier protein] + proton + Nicotinamide adenine dinucleotide phosphate - reduced ⇌ R-3-hydroxypalmitoyl-[acyl-carrier protein] + Nicotinamide adenine dinucleotide phosphate | cytosol | 1.1.1.100 | g.1372.peg.1263 or g.1372.peg.2733 or g.1372.peg.1602 | -
3-hydroxyacyl-[acyl-carrier-protein] dehydratase (n-C16:0) | R-3-hydroxypalmitoyl-[acyl-carrier protein] → Water + trans-Hexadec-2-enoyl-[acyl-carrier protein] | cytosol | 4.2.1.59 | - | -
enoyl-[acyl-carrier-protein] reductase (NADH) (n-C16:0) | proton + Nicotinamide adenine dinucleotide - reduced + trans-Hexadec-2-enoyl-[acyl-carrier protein] → Nicotinamide adenine dinucleotide + Palmitoyl-ACP (n-C16:0ACP) | cytosol | 1.3.1.9 | - | -
3-oxoacyl-[acyl-carrier-protein] synthase (n-C18:0) | proton + Malonyl-[acyl-carrier protein] + Palmitoyl-ACP (n-C16:0ACP) → 3-Oxooctadecanoyl-[acyl-carrier protein] + acyl carrier protein + Carbon dioxide | cytosol | 2.3.1.41 | g.1372.peg.1447 and g.1372.peg.1207 | -
3-oxoacyl-[acyl-carrier-protein] reductase (n-C18:0) | 3-Oxooctadecanoyl-[acyl-carrier protein] + proton + Nicotinamide adenine dinucleotide phosphate - reduced ⇌ (R)-3-Hydroxyoctadecanoyl-[acyl-carrier protein] + Nicotinamide adenine dinucleotide phosphate | cytosol | 1.1.1.100 | g.1372.peg.1263 or g.1372.peg.2733 or g.1372.peg.1602 | -
3-hydroxyacyl-[acyl-carrier-protein] dehydratase (n-C18:0) | (R)-3-Hydroxyoctadecanoyl-[acyl-carrier protein] → Water + trans-octadec-2-enoyl-[acyl-carrier protein] | cytosol | 4.2.1.59 | - | -
enoyl-[acyl-carrier-protein] reductase (NADH) (n-C18:0) | proton + Nicotinamide adenine dinucleotide - reduced + trans-octadec-2-enoyl-[acyl-carrier protein] → Nicotinamide adenine dinucleotide + Octadecanoyl-ACP (n-C18:0ACP) | cytosol | 1.3.1.9 | - | -

Genes: g.1372.peg.1263, g.1372.peg.2733, g.1372.peg.1602, g.1372.peg.1207, g.1372.peg.1447, g.1372.peg.353, g.1372.peg.2130, g.1372.peg.1493, g.1372.peg.1346